Ether lipid metabolism - Acinetobacter lactucae
KEGG pathway alc00565
Organism: Acinetobacter lactucae (Prokaryotes > Bacteria > other Gammaproteobacteria > Acinetobacter)
Projected from a reference pathway through KEGG orthologs, so not all of it need apply to this organism.
Class: Metabolism > Lipid metabolism

## Reactions
  O-1-Alk-1-enyl-2-acyl-sn-glycero-3-phosphoethanolamine => 1-(1-Alkenyl)-sn-glycero-3-phosphoethanolamine. O-1-Alk-1-enyl-2-acyl-sn-glycero-3-phosphoethanolamine + H2O <=> 1-(1-Alkenyl)-sn-glycero-3-phosphoethanolamine + Carboxylate (R07379, EC 3.1.1.4). Catalysed by phospholipase A1/A2: OTEC02_07880.
  O-1-Alk-1-enyl-2-acyl-sn-glycero-3-phosphoethanolamine => 1-Alkenyl-2-acylglycerol. O-1-Alk-1-enyl-2-acyl-sn-glycero-3-phosphoethanolamine + H2O <=> 1-Alkenyl-2-acylglycerol + Ethanolamine phosphate (R07381, EC 3.1.4.3). Catalysed by phospholipase C: OTEC02_07205, OTEC02_18560.
  1-Radyl-2-acyl-sn-glycero-3-phosphocholine => 1-Organyl-2-lyso-sn-glycero-3-phosphocholine. 1-Radyl-2-acyl-sn-glycero-3-phosphocholine + H2O <=> 1-Organyl-2-lyso-sn-glycero-3-phosphocholine + Carboxylate (R07387, EC 3.1.1.4). Catalysed by phospholipase A1/A2: OTEC02_07880.
